Organism: Nocardioides albus. Proteins placed by automatic annotation (unreviewed entries).

Sub-pathway: UMP from uracil
Step 1 of 1: uracil phosphoribosyltransferase (EC 2.4.2.9). Genes: upp (FHS12_003509, A0A7W5F9Y3)
  UMP + diphosphate = 5-phospho-alpha-D-ribose 1-diphosphate + uracil [RHEA:13017]

Pathway: UMP biosynthesis via salvage pathway (pyrimidine metabolism) in Nocardioides albus.
